Ligand: Pag.B14G000561.9.v3.1
Organism: Populus alba x Populus glandulosa

Receptors in cell-cell communication lists:
1. Pag.A01G000706.1.v3.1: listed by PlantPhoneDB; from orthologs
2. Pag.B01G000616.1.v3.1: listed by PlantPhoneDB; from orthologs